Organism: Paenibacillus typhae. Proteins placed by automatic annotation (unreviewed entries).

Member: glucosamine-1-phosphate N-acetyltransferase (EC 2.3.1.157); UDP-N-acetylglucosamine diphosphorylase (EC 2.7.7.23). Genes: glmU (SAMN05216192_13240, A0A1G8ZCP2)
  alpha-D-glucosamine 1-phosphate + acetyl-CoA = N-acetyl-alpha-D-glucosamine 1-phosphate + CoA + H(+) [RHEA:13725]
  N-acetyl-alpha-D-glucosamine 1-phosphate + UTP + H(+) = UDP-N-acetyl-alpha-D-glucosamine + diphosphate [RHEA:13509]

Pathway: LPS lipid A biosynthesis (bacterial outer membrane biogenesis) in Paenibacillus typhae.
